Protein modification > phosphorylation > TKL protein kinase superfamily > protein kinase (LRR-XI)
Lupinus albus, MapMan bin assignment (PLAZA 5.0)

Identifier: 18.4.1.11
Parent bin: Protein modification > phosphorylation > TKL protein kinase superfamily

Genes assigned to this bin (45):
Lalb_Chr08g0242781, Lalb_Chr20g0113601, Lalb_Chr03g0029651, Lalb_Chr18g0050171, Lalb_Chr09g0323811, Lalb_Chr07g0188161, Lalb_Chr08g0242791, Lalb_Chr19g0140451, Lalb_Chr03g0041971, Lalb_Chr15g0082371, Lalb_Chr10g0099021, Lalb_Chr03g0036741, Lalb_Chr03g0025491, Lalb_Chr01g0002311, Lalb_Chr18g0060211, Lalb_Chr16g0384051, Lalb_Chr20g0123711, Lalb_Chr08g0240721, Lalb_Chr25g0285271, Lalb_Chr17g0348051, Lalb_Chr04g0249091, Lalb_Chr02g0149001, Lalb_Chr16g0379101, Lalb_Chr05g0220481, Lalb_Chr25g0287511,
Lalb_Chr11g0072811, Lalb_Chr22g0356751, Lalb_Chr20g0121561, Lalb_Chr11g0064721, Lalb_Chr10g0092351, Lalb_Chr02g0150951, Lalb_Chr02g0141611, Lalb_Chr20g0110951, Lalb_Chr05g0213901, Lalb_Chr06g0170721, Lalb_Chr04g0247741, Lalb_Chr04g0255531, Lalb_Chr11g0064731, Lalb_Chr15g0083681, Lalb_Chr20g0122711, Lalb_Chr02g0149301, Lalb_Chr07g0182851, Lalb_Chr01g0011101, Lalb_Chr16g0385921, Lalb_Chr09g0329401
